Organism: Oryza glaberrima

Inferred computationally, by protein orthology, from the curated rice pathway; names of forms and residue numbers follow that pathway's proteins.

Steps (the source gives no order; links and order are inferred where one step's product is used by another):

Step 1: Expression of RCN1
Outputs: LOC127755532
Takes place in: nucleoplasm
Activators (+): ORGLA06G0066000 | LOC127766227
Next: step 2

Step 2: Translocation of RCN1
LOC127755532 [nucleoplasm] => LOC127755532 [cytosol]
Next: step 3

Step 3: Formation of RCN:14-3-3 tetramer
2 LOC127782111 + 2 LOC127755532 => RCN:14-3-3 tetramer
Takes place in: cytosol
Where:
  RCN:14-3-3 tetramer = complex of 2 LOC127782111, 2 LOC127755532
Next: step 4

Step 4: Translocation of RCN:14-3-3 tetramer
RCN:14-3-3 tetramer [cytosol] => RCN:14-3-3 tetramer [nucleoplasm]
Next: step 5

Step 5: Formation of florigen repression complex
RCN:14-3-3 tetramer + 2 phospho-ORGLA09G0142900 => Florigen repression complex
Takes place in: nucleoplasm
Where:
  phospho-ORGLA09G0142900: with phosphorylated residue
  Florigen repression complex = complex of RCN:14-3-3 tetramer, 2 phospho-ORGLA09G0142900

Step 6: Expression of ABF1
Outputs: LOC127760683
Takes place in: nucleoplasm
Next: step 8

Step 7: Expression of WRKY104
Outputs: LOC127754744
Takes place in: nucleoplasm
Next: step 8

Step 8: Expression of Ehd1
Outputs: ORGLA10G0110500
Takes place in: nucleoplasm
Inhibited by: LOC127760683 | LOC127754744

Participating genes (8): LOC127754744, LOC127755532, LOC127760683, LOC127766227, LOC127782111, ORGLA06G0066000, ORGLA09G0142900, ORGLA10G0110500

Name of the pathway: Severe drought
Plant Reactome R-OGL-9928831

Part of: Flowering under drought stress